# Protein biosynthesis > ribosome biogenesis

Organism: Aquilegia oxysepala
Source: MapMan bin assignment (PLAZA 5.0)

Protein biosynthesis > ribosome biogenesis > rRNA biosynthesis (40):
Aqoxy5G04278, Aqoxy5G04373, Aqoxy1G00903, Aqoxy1G00486, Aqoxy2G03112, Aqoxy4G01062, Aqoxy7G00270, Aqoxy3G02771, Aqoxy5G03467, Aqoxy5G00804, Aqoxy7G01063, Aqoxy2G03226, Aqoxy3G03184, Aqoxy3G03862, Aqoxy4G01955, Aqoxy1G01529, Aqoxy7G03986, Aqoxy7G01138, Aqoxy7G00926, Aqoxy5G04017, Aqoxy1G01144, Aqoxy1G00086, Aqoxy3G04264, Aqoxy5G00645, Aqoxy5G03364,
Aqoxy2G02196, Aqoxy2G03377, Aqoxy7G00185, Aqoxy2G02322, Aqoxy1G00798, Aqoxy3G02728, Aqoxy7G01137, Aqoxy3G00881, Aqoxy6G01211, Aqoxy7G02965, Aqoxy5G03982, Aqoxy1G02673, Aqoxy2G02099, Aqoxy1G00386, Aqoxy5G00012

Protein biosynthesis > ribosome biogenesis > large ribosomal subunit (LSU) (149):
Aqoxy6G02065 Aqoxy4G03029 Aqoxy5G00194 Aqoxy7G01328 Aqoxy4G03305 Aqoxy6G02585 Aqoxy262s001 Aqoxy3G02197 Aqoxy2G02917 Aqoxy5G00029 Aqoxy5G00758 Aqoxy1G01862 Aqoxy4G00069 Aqoxy3G03139 Aqoxy1G00240 Aqoxy1G00659 Aqoxy3G01519 Aqoxy1G02569 Aqoxy1G01235 Aqoxy5G03841 Aqoxy1G03385 Aqoxy5G01198 Aqoxy2G04194 Aqoxy2G00933 Aqoxy5G04346
Aqoxy7G04051 Aqoxy2G02887 Aqoxy2G01732 Aqoxy2G00837 Aqoxy6G00032 Aqoxy7G03451 Aqoxy6G01405 Aqoxy4G01905 Aqoxy1G02685 Aqoxy1G01610 Aqoxy2G01409 Aqoxy7G01655 Aqoxy5G03776 Aqoxy5G00049 Aqoxy2G01365 Aqoxy5G00741 Aqoxy293s001 Aqoxy5G00301 Aqoxy7G03050 Aqoxy7G03857 Aqoxy3G03745 Aqoxy2G00153 Aqoxy6G03049 Aqoxy2G00626 Aqoxy5G00796
Aqoxy4G02779 Aqoxy2G01183 Aqoxy2G03879 Aqoxy5G02427 Aqoxy3G02581 Aqoxy6G00801 Aqoxy5G01520 Aqoxy7G03011 Aqoxy2G01712 Aqoxy2G04125 Aqoxy2G04134 Aqoxy7G01312 Aqoxy2G02204 Aqoxy5G04122 Aqoxy5G03475 Aqoxy2G02259 Aqoxy7G00195 Aqoxy7G02434 Aqoxy7G03496 Aqoxy7G03466 Aqoxy1G01453 Aqoxy4G02836 Aqoxy3G02880 Aqoxy2G00927 Aqoxy7G01309
Aqoxy5G01524 Aqoxy5G00967 Aqoxy2G03698 Aqoxy311s002 Aqoxy6G02610 Aqoxy5G02054 Aqoxy1G01150 Aqoxy1G00533 Aqoxy7G02887 Aqoxy3G00640 Aqoxy2G00754 Aqoxy7G03935 Aqoxy2G01082 Aqoxy2G03739 Aqoxy5G03255 Aqoxy5G03495 Aqoxy6G02634 Aqoxy7G01233 Aqoxy3G04251 Aqoxy4G02442 Aqoxy5G00735 Aqoxy4G02944 Aqoxy4G02970 Aqoxy4G02731 Aqoxy3G03661
Aqoxy2G01998 Aqoxy3G02922 Aqoxy3G01248 Aqoxy6G00534 Aqoxy2G03053 Aqoxy199s004 Aqoxy3G03138 Aqoxy1G03178 Aqoxy4G02770 Aqoxy5G02928 Aqoxy1G02003 Aqoxy3G02931 Aqoxy5G00117 Aqoxy3G03657 Aqoxy2G03309 Aqoxy4G03067 Aqoxy7G03413 Aqoxy1G01479 Aqoxy1G02006 Aqoxy6G03032 Aqoxy2G02947 Aqoxy6G00356 Aqoxy3G04059 Aqoxy2G02237 Aqoxy5G03400
Aqoxy5G00874 Aqoxy4G03098 Aqoxy3G01201 Aqoxy1G01730 Aqoxy5G04371 Aqoxy5G00781 Aqoxy2G02907 Aqoxy3G02133 Aqoxy4G01004 Aqoxy7G03985 Aqoxy1G00349 Aqoxy2G01201 Aqoxy3G03375 Aqoxy3G04079 Aqoxy7G00972 Aqoxy6G00898 Aqoxy239s001 Aqoxy1G00751 Aqoxy5G04166 Aqoxy3G02871 Aqoxy5G03802 Aqoxy2G01834 Aqoxy1G03585 Aqoxy7G00276

Protein biosynthesis > ribosome biogenesis > small ribosomal subunit (SSU) (105):
Aqoxy1G00444, Aqoxy1G00457, Aqoxy1G00846, Aqoxy1G00918, Aqoxy1G00948, Aqoxy1G01311, Aqoxy1G01607, Aqoxy1G02521, Aqoxy1G02721, Aqoxy1G03121, Aqoxy2G00126, Aqoxy2G00175, Aqoxy2G00523, Aqoxy2G00713, Aqoxy2G00802, Aqoxy2G01024, Aqoxy2G01083, Aqoxy2G01784, Aqoxy2G02013, Aqoxy2G02387, Aqoxy2G02393, Aqoxy2G02568, Aqoxy2G02932, Aqoxy2G02988, Aqoxy2G03155,
Aqoxy2G03324, Aqoxy2G03387, Aqoxy2G03562, Aqoxy3G00143, Aqoxy3G00263, Aqoxy3G00456, Aqoxy3G00487, Aqoxy3G00614, Aqoxy3G01287, Aqoxy3G01664, Aqoxy3G02058, Aqoxy3G02274, Aqoxy3G02883, Aqoxy3G02935, Aqoxy3G03340, Aqoxy3G03591, Aqoxy3G03624, Aqoxy3G03719, Aqoxy3G03970, Aqoxy3G04203, Aqoxy3G04240, Aqoxy4G00646, Aqoxy4G01656, Aqoxy4G02194, Aqoxy4G02383,
Aqoxy4G02701, Aqoxy4G02745, Aqoxy4G02761, Aqoxy4G03005, Aqoxy4G03102, Aqoxy4G03195, Aqoxy5G00041, Aqoxy5G00056, Aqoxy5G00241, Aqoxy5G00344, Aqoxy5G00421, Aqoxy5G00474, Aqoxy5G00717, Aqoxy5G00895, Aqoxy5G00926, Aqoxy5G01191, Aqoxy5G01320, Aqoxy5G01460, Aqoxy5G01707, Aqoxy5G01758, Aqoxy5G01925, Aqoxy5G02350, Aqoxy5G02743, Aqoxy5G03165, Aqoxy5G03940,
Aqoxy5G03943, Aqoxy6G00620, Aqoxy6G00728, Aqoxy6G00730, Aqoxy6G01122, Aqoxy6G01270, Aqoxy6G01290, Aqoxy6G01524, Aqoxy6G01597, Aqoxy6G01670, Aqoxy6G01765, Aqoxy6G01796, Aqoxy6G01924, Aqoxy6G02959, Aqoxy7G00557, Aqoxy7G00655, Aqoxy7G00839, Aqoxy7G00894, Aqoxy7G01078, Aqoxy7G01306, Aqoxy7G01341, Aqoxy7G01402, Aqoxy7G02078, Aqoxy7G02325, Aqoxy7G02529,
Aqoxy7G03452, Aqoxy7G03555, Aqoxy7G03656, Aqoxy7G04124, Aqoxy7G04158

Protein biosynthesis > ribosome biogenesis > ribosome assembly (1):
Aqoxy1G00391

Identifier: 17.1
Parent bin: Protein biosynthesis
Child terms with annotated genes: Protein biosynthesis > ribosome biogenesis > rRNA biosynthesis (40); Protein biosynthesis > ribosome biogenesis > large ribosomal subunit (LSU) (149); Protein biosynthesis > ribosome biogenesis > small ribosomal subunit (SSU) (105); Protein biosynthesis > ribosome biogenesis > ribosome assembly (1)
